Reactions with no subsystem in Azospirillum sp. (strain B510) (part 4 of 8)
Subsystem of Path2Models BMID000000141820, a genome-scale metabolic model of Azospirillum sp. (strain B510). It holds 1015 reactions and 1268 genes.

401. MNXR20330_i, EC 1.3.1.9
   H(+) + NADH(2-) + a trans-2-enoyl-[acyl-carrier protein] <=> a 2,3,4-saturated fatty acyl-[acp] + NAD(+)  (intracellular)
   Genes: MetaCyc_GBYD_1008_MONOMER or MetaCyc_GBYD_2215_MONOMER

402. MNXR20331_i, EC 1.3.1.10
   H(+) + a trans-2-enoyl-[acyl-carrier protein] + NADPH <=> NADP(+) + a 2,3,4-saturated fatty acyl-[acp]  (intracellular)
   Genes: MetaCyc_GBYD_5687_MONOMER or MetaCyc_GBYD_5081_MONOMER or MetaCyc_GBYD_4253_MONOMER or MetaCyc_GBYD_4475_MONOMER or MetaCyc_GBYD_4074_MONOMER or MetaCyc_GBYD_2655_MONOMER

403. MNXR62989_i, EC 1.1.1.100
   H(+) + NADPH + 3-oxo-docosapentaenoyl-CoA <=> NADP(+) + 3-hydroxy-docosapentaenoyl-CoA  (intracellular)
   Genes: MetaCyc_GBYD_5376_MONOMER or MetaCyc_GBYD_5626_MONOMER or MetaCyc_GBYD_4250_MONOMER or MetaCyc_GBYD_1576_MONOMER or MetaCyc_GBYD_5522_MONOMER or MetaCyc_GBYD_5247_MONOMER or MetaCyc_GBYD_4263_MONOMER or MetaCyc_GBYD_4316_MONOMER or MetaCyc_GBYD_4340_MONOMER or MetaCyc_GBYD_3427_MONOMER or MetaCyc_GBYD_3615_MONOMER or MetaCyc_GBYD_3730_MONOMER or MetaCyc_GBYD_3854_MONOMER or MetaCyc_GBYD_1336_MONOMER or MetaCyc_GBYD_1700_MONOMER

404. MNXR61944_i, EC 2.3.1.86
   H(+) + NADH(2-) + acetyl-CoA(4-) + NADPH + malonyl-CoA <=> CoA + CO(2) + acyl-CoA + NADP(+) + NAD(+)  (intracellular)
   Genes: MetaCyc_GBYD_5687_MONOMER or MetaCyc_GBYD_5081_MONOMER or MetaCyc_GBYD_4253_MONOMER or MetaCyc_GBYD_4475_MONOMER or MetaCyc_GBYD_4074_MONOMER or MetaCyc_GBYD_2655_MONOMER

405. MNXR20070_i, EC 1.3.3.6
   dioxygen + acyl-CoA <=> hydrogen peroxide + a trans-2-enoyl-CoA  (intracellular)
   Genes: MetaCyc_GBYD_4276_MONOMER

406. MNXR62267_i, EC 1.3.3.6
   dioxygen + a 2,3,4-saturated fatty acyl CoA <=> hydrogen peroxide + a trans-2-enoyl-CoA  (intracellular)
   Genes: MetaCyc_GBYD_4276_MONOMER

407. MNXR22990_i, EC 1.3.1.34
   H(+) + NADPH + a trans-2,trans-4-dienoyl-CoA <=> a trans-2-enoyl-CoA + NADP(+)  (intracellular)
   Genes: MetaCyc_GBYD_5402_MONOMER

408. MNXR20332_i, EC 5.3.3.8
   a cis-3-enoyl-CoA <=> a trans-2-enoyl-CoA  (intracellular)
   Genes: MetaCyc_GBYD_4085_MONOMER

409. MNXR21506_i, EC 1.1.1.100
   H(+) + a 3-oxo-glutaryl-[acp] methyl ester + NADPH <=> a 3R-hydroxyglutaryl-[acp] methyl ester + NADP(+)  (intracellular)
   Genes: MetaCyc_GBYD_5522_MONOMER or MetaCyc_GBYD_5247_MONOMER or MetaCyc_GBYD_4263_MONOMER or MetaCyc_GBYD_4316_MONOMER or MetaCyc_GBYD_4340_MONOMER or MetaCyc_GBYD_3427_MONOMER or MetaCyc_GBYD_3615_MONOMER or MetaCyc_GBYD_3730_MONOMER or MetaCyc_GBYD_3854_MONOMER or MetaCyc_GBYD_1336_MONOMER or MetaCyc_GBYD_1700_MONOMER

410. MNXR23888_i, EC 1.1.1.100
   H(+) + a 3-oxo-petroslinoyl-[acp] + NADPH <=> a (R)-3-hydroxypetroselinoyl-[acp] + NADP(+)  (intracellular)
   Genes: MetaCyc_GBYD_5376_MONOMER or MetaCyc_GBYD_5626_MONOMER or MetaCyc_GBYD_4250_MONOMER or MetaCyc_GBYD_1576_MONOMER

411. MNXR23889_i, EC 4.2.1.-
   a petrosel-2-enoyl-[acp] + H2O <=> a (R)-3-hydroxypetroselinoyl-[acp]  (intracellular)

412. MNXR64039_i, EC 1.1.1.100
   H(+) + a cis-delta13-3-oxo-C32:1-[acp] + NADPH <=> a cis-delta13-3-hydroxyC32:1-[acp] + NADP(+)  (intracellular)
   Genes: MetaCyc_GBYD_5376_MONOMER or MetaCyc_GBYD_5626_MONOMER or MetaCyc_GBYD_4250_MONOMER or MetaCyc_GBYD_1576_MONOMER

413. MNXR64051_i, EC 1.1.1.100
   H(+) + a cis-delta15-3-oxo-C34:1-[acp] + NADPH <=> a cis-delta15-3-hydroxyC34:1-[acp] + NADP(+)  (intracellular)
   Genes: MetaCyc_GBYD_5376_MONOMER or MetaCyc_GBYD_5626_MONOMER or MetaCyc_GBYD_4250_MONOMER or MetaCyc_GBYD_1576_MONOMER

414. MNXR19616_i, EC 1.1.1.100
   H(+) + NADPH + a 3-oxoacyl-[acp] <=> NADP(+) + a (3R)-3-hydroxyacyl-[acyl-carrier protein]  (intracellular)
   Genes: MetaCyc_GBYD_5376_MONOMER or MetaCyc_GBYD_5626_MONOMER or MetaCyc_GBYD_4250_MONOMER or MetaCyc_GBYD_1576_MONOMER or MetaCyc_GBYD_5522_MONOMER or MetaCyc_GBYD_5687_MONOMER or MetaCyc_GBYD_5081_MONOMER or MetaCyc_GBYD_5247_MONOMER or MetaCyc_GBYD_4253_MONOMER or MetaCyc_GBYD_4263_MONOMER or MetaCyc_GBYD_4316_MONOMER or MetaCyc_GBYD_4340_MONOMER or MetaCyc_GBYD_4475_MONOMER or MetaCyc_GBYD_3427_MONOMER or MetaCyc_GBYD_3615_MONOMER or MetaCyc_GBYD_3730_MONOMER or MetaCyc_GBYD_3854_MONOMER or MetaCyc_GBYD_4074_MONOMER or MetaCyc_GBYD_1336_MONOMER or MetaCyc_GBYD_1700_MONOMER or MetaCyc_GBYD_2655_MONOMER

415. MNXR19611_i, EC 4.2.1.59
   H2O + a trans-2-enoyl-[acyl-carrier protein] <=> a (3R)-3-hydroxyacyl-[acyl-carrier protein]  (intracellular)
   Genes: MetaCyc_GBYD_5687_MONOMER or MetaCyc_GBYD_5081_MONOMER or MetaCyc_GBYD_4253_MONOMER or MetaCyc_GBYD_4475_MONOMER or MetaCyc_GBYD_4074_MONOMER or MetaCyc_GBYD_2655_MONOMER

416. MNXR64059_i, EC 1.1.1.100
   H(+) + a cis,cis-delta19,37-3-oxo-C56:2-[acp] + NADPH <=> a cis,cis-delta19,37-3-hydroxy-C56:2-[acp] + NADP(+)  (intracellular)
   Genes: MetaCyc_GBYD_5376_MONOMER or MetaCyc_GBYD_5626_MONOMER or MetaCyc_GBYD_4250_MONOMER or MetaCyc_GBYD_1576_MONOMER or MetaCyc_GBYD_5522_MONOMER or MetaCyc_GBYD_5247_MONOMER or MetaCyc_GBYD_4263_MONOMER or MetaCyc_GBYD_4316_MONOMER or MetaCyc_GBYD_4340_MONOMER or MetaCyc_GBYD_3427_MONOMER or MetaCyc_GBYD_3615_MONOMER or MetaCyc_GBYD_3730_MONOMER or MetaCyc_GBYD_3854_MONOMER or MetaCyc_GBYD_1336_MONOMER or MetaCyc_GBYD_1700_MONOMER

417. MNXR64065_i, EC 1.1.1.100
   H(+) + a cis,cis-delta15,27-3-oxo-C46:2-[acp] + NADPH <=> a cis,cis-delta15,27-3-hydroxyC46:2-[acp] + NADP(+)  (intracellular)
   Genes: MetaCyc_GBYD_5376_MONOMER or MetaCyc_GBYD_5626_MONOMER or MetaCyc_GBYD_4250_MONOMER or MetaCyc_GBYD_1576_MONOMER or MetaCyc_GBYD_5522_MONOMER or MetaCyc_GBYD_5247_MONOMER or MetaCyc_GBYD_4263_MONOMER or MetaCyc_GBYD_4316_MONOMER or MetaCyc_GBYD_4340_MONOMER or MetaCyc_GBYD_3427_MONOMER or MetaCyc_GBYD_3615_MONOMER or MetaCyc_GBYD_3730_MONOMER or MetaCyc_GBYD_3854_MONOMER or MetaCyc_GBYD_1336_MONOMER or MetaCyc_GBYD_1700_MONOMER

418. nitric oxide, NADPH2:oxygen oxidoreductase, EC 1.14.12.17
   H(+) + 2 nitrate + NADP(+) <=> 2 nitric oxide + 2 dioxygen + NADPH  (intracellular)
   Genes: MetaCyc_GBYD_6217_MONOMER

419. MNXR22275_i, EC 1.7.9.-
   H2O + 2 an oxidized pseudoazurin + dinitrogen oxide <=> 2 H(+) + a reduced pseudoazurin + 2 nitric oxide  (intracellular)
   Genes: MetaCyc_GBYD_4948_MONOMER or MetaCyc_GBYD_4949_MONOMER

420. MNXR62553_i, EC 1.7.5.2
   H2O + dinitrogen oxide + a menaquinone <=> 2 nitric oxide + a menaquinol  (intracellular)
   Genes: MetaCyc_GBYD_4948_MONOMER or MetaCyc_GBYD_4949_MONOMER

421. MNXR52112_i, EC 1.3.5.4
   succinate(2-) + a menaquinone <=> a menaquinol + fumarate(2-)  (intracellular)
   Genes: MetaCyc_GBYD_4252_MONOMER or MetaCyc_GBYD_4383_MONOMER or MetaCyc_GBYD_3079_MONOMER

422. MNXR52433_i, EC 1.7.2.3
   H2O + trimethylamine + a menaquinone <=> H(+) + a menaquinol + trimethylamine N-oxide  (intracellular)
   Genes: MetaCyc_GBYD_3072_MONOMER

423. MNXR52426_i, EC 1.7.5.1
   2 H(+) + nitrite + H2O + a menaquinone <=> 2 H(+) + nitrate + a menaquinol  (intracellular)
   Genes: MetaCyc_GBYD_271_MONOMER or MetaCyc_GBYD_272_MONOMER or MetaCyc_GBYD_273_MONOMER

424. MNXR63934_i, EC 1.3.5.3
   protoporphyrinogen(2-) + 3 a menaquinone <=> 3 a menaquinol + Protoporphyrin  (intracellular)

425. MNXR63898_i, EC 1.12.99.6
   2 H(+) + H2 + a menaquinone <=> 2 H(+) + a menaquinol  (intracellular)
   Genes: MetaCyc_GBYD_4044_MONOMER or MetaCyc_GBYD_4942_MONOMER or MetaCyc_GBYD_4943_MONOMER

426. MNXR52452_i, EC 1.1.5.4
   a menaquinol + oxaloacetate <=> a menaquinone + (S)-malate  (intracellular)

427. MNXR62049_i, EC 1.9.6.1
   nitrite + ferricytochrome <=> nitrate + ferrocytochrome  (intracellular)
   Genes: MetaCyc_GBYD_271_MONOMER or MetaCyc_GBYD_272_MONOMER or MetaCyc_GBYD_273_MONOMER

428. MNXR22505_i, EC 4.3.2.1
   L-canavanine + fumarate(2-) <=> canavaninosuccinate  (intracellular)
   Genes: MetaCyc_GBYD_5396_MONOMER

429. MNXR20784_i, EC 6.3.4.5
   H(+) + canavaninosuccinate + diphosphate(3-) + AMP <=> O-ureidohomoserine + ATP + L-aspartate(1-)  (intracellular)
   Genes: MetaCyc_GBYD_213_MONOMER

430. R09996
   dioxygen + dinitrogen <=> 2 nitric oxide  (intracellular)

431. MNXR20999_i, EC 1.3.3.6
   dioxygen + OPC4-CoA <=> hydrogen peroxide + OPC4-trans-2-enoyl-CoA  (intracellular)
   Genes: MetaCyc_GBYD_4276_MONOMER

432. MNXR20997_i, EC 1.3.3.6
   dioxygen + OPC8-CoA <=> hydrogen peroxide + OPC8-trans-2-enoyl-CoA  (intracellular)
   Genes: MetaCyc_GBYD_4276_MONOMER

433. MNXR20998_i, EC 1.3.3.6
   dioxygen + OPC6-CoA <=> hydrogen peroxide + OPC6-trans-2-enoyl-CoA  (intracellular)
   Genes: MetaCyc_GBYD_4276_MONOMER

434. MNXR22199_i, EC 1.3.3.6
   a cis-5-enoyl-CoA + dioxygen <=> a trans2,cis-5-dienoyl-CoA + hydrogen peroxide  (intracellular)
   Genes: MetaCyc_GBYD_4276_MONOMER

435. MNXR63548_i, EC 1.14.14.9
   H(+) + H2O + (3,4-dihydroxyphenyl)acetate + FAD <=> H(+) + FADH2 + dioxygen + 4-hydroxyphenylacetate  (intracellular)
   Genes: MetaCyc_GBYD_3852_MONOMER

436. MNXR22297_i, EC 1.3.3.6
   hydrogen peroxide + trans-oct-2-enoyl-CoA <=> octanoyl-CoA(4-) + dioxygen  (intracellular)

437. MNXR22215_i
   2 Fe(2+) + 2 dioxygen <=> 2 Fe(3+) + 2 superoxide  (intracellular)

438. MNXR62621_i
   H(+) + Fe(2+) + hydrogen peroxide <=> Fe(3+) + H2O + hydroxyl  (intracellular)

439. MNXR62620_i
   2 CO(2) + methanethiol + ethene <=> 4-methylthio-2-oxobutanoate + hydroxyl  (intracellular)

440. MNXR62371_i
   H(+) + 8-oxo-GTP <=> GTP + hydroxyl  (intracellular)

441. MNXR62372_i
   H(+) + 8-oxo-dGTP <=> dGTP(3-) + hydroxyl  (intracellular)

442. MNXR62153_i, EC 1.14.14.-
   H(+) + H2O + Cl(-) + FAD + 2,5-dichloro-p-quinone <=> H(+) + FADH2 + dioxygen + 2,4,5-trichlorophenol  (intracellular)

443. MNXR62154_i, EC 1.14.14.-
   3 H(+) + 5-chlorohydroxyquinone + H2O + Cl(-) + FAD <=> 2,5-dichloro-p-quinol + FADH2 + dioxygen  (intracellular)

444. MNXR62583_i, EC 1.3.8.-
   H(+) + FADH2 + 2,5-dichloro-p-quinone <=> H(+) + 2,5-dichloro-p-quinol + FAD  (intracellular)

445. MNXR19275_i, EC 1.3.3.11
   H(+) + 6-(2-azaniumyl-2-carboxylatoethyl)-7,8-dioxo-1,2,3,4,7,8-hexahydroquinoline-2,4-dicarboxylate + 3 dioxygen <=> 4,5-dioxo-4,5-dihydro-1H-pyrrolo[2,3-f]quinoline-2,7,9-tricarboxylate + 2 H2O + 2 hydrogen peroxide  (intracellular)
   Genes: MetaCyc_GBYD_3973_MONOMER

446. alkane,reduced-flavoprotein:oxygen oxidoreductase (RH-hydroxylating), EC 1.14.14.1
   H2O + an oxidized flavoprotein + a primary alcohol <=> a reduced flavoprotein + A + dioxygen  (intracellular)
   Genes: MetaCyc_GBYD_6304_MONOMER or MetaCyc_GBYD_4261_MONOMER or MetaCyc_GBYD_4288_MONOMER or MetaCyc_GBYD_4729_MONOMER

447. chloride:hydrogen-peroxide oxidoreductase, EC 1.11.1.10, 1.11.1.-
   2 H2O + chloride salt <=> H(+) + hydrogen peroxide + A + Cl(-)  (intracellular)
   Genes: MetaCyc_GBYD_5038_MONOMER or MetaCyc_GBYD_4605_MONOMER

448. MNXR61712_i, EC 3.2.1.52
   an N-acetyl-β-D-hexosaminide + H2O <=> an N-acetyl-β-D-hexosamine + A  (intracellular)
   Genes: MetaCyc_GBYD_3405_MONOMER

449. MNXR61703_i, EC 3.2.1.25
   H2O + beta-D-mannoside <=> beta-D-mannose + A  (intracellular)
   Genes: MetaCyc_GBYD_5962_MONOMER

450. MNXR62547_i, EC 3.2.1.22
   A + alpha-D-galactose <=> H2O + alpha-D-galactoside  (intracellular)
   Genes: MetaCyc_GBYD_5953_MONOMER

451. MNXR20835_i, EC 5.5.1.-
   H(+) + 4-carboxylatomethylenebut-2-en-4-olide + Cl(-) <=> (+)-5-chloromuconolactone  (intracellular)

452. MNXR24052_i
   H(+) + 2-chloro-cis,cis-muconate(2-) <=> (+)-5-chloromuconolactone  (intracellular)
   Genes: MetaCyc_GBYD_3644_MONOMER

453. MNXR37809_i, EC 1.13.11.11, 1.13.11.52
   2 H(+) + dioxygen + L-tryptophan zwitterion <=> N-formylkynurenine  (intracellular)
   Genes: MetaCyc_GBYD_4955_MONOMER

454. MNXR37029_i, EC 3.5.1.9
   H2O + N-formylkynurenine <=> 3 H(+) + L-kynurenine zwitterion + formate  (intracellular)
   Genes: MetaCyc_GBYD_4954_MONOMER

455. MNXR22038_i
   H(+) + a reduced hydrogenase 3 + CO(2) <=> an oxidized hydrogenase 3 + formate  (intracellular)
   Genes: MetaCyc_GBYD_2969_MONOMER or MetaCyc_GBYD_747_MONOMER

456. MNXR62576_i
   2 H(+) + a reduced hydrogenase 3 <=> an oxidized hydrogenase 3 + H2  (intracellular)

457. Reduced ferredoxin:dinitrogen oxidoreductase (ATP-hydrolysing), EC 1.18.6.1
   H2 <=> 2 H(+) + 2 e(-)  (intracellular)
   Genes: MetaCyc_GBYD_4546_MONOMER or MetaCyc_GBYD_4547_MONOMER or MetaCyc_GBYD_4550_MONOMER

458. MNXR64198_i
   thioredoxin <=> thioredoxin disulfide + 2 e(-)  (intracellular)

459. O3-acetyl-L-serine:thiosulfate 2-amino-2-carboxyethyltransferase (reducing, L-cysteine-forming), EC 2.5.1.47, 2.5.1.49, 4.2.99.8
   H(+) + thioredoxin + trioxidosulfanidosulfate(1-) + O-acetyl-L-serine zwitterion <=> thioredoxin disulfide + acetate + L-cysteine zwitterion + HSO(3)(-)  (intracellular)
   Genes: AZL_003680 or AZL_012990 or AZL_016340 or AZL_006110 or AZL_018560 or AZL_a01090

460. citrate oxaloacetate-lyase (forming acetate from the pro-S carboxymethyl group of citrate), EC 4.1.3.6
   citrate <=> acetate + oxaloacetate  (intracellular)
   Genes: AZL_008940 or AZL_a08480 or AZL_a08490 or AZL_a08500 or AZL_016090 or AZL_d02620 or AZL_e03790 or MetaCyc_GBYD_3818_MONOMER or MetaCyc_GBYD_3819_MONOMER or MetaCyc_GBYD_3820_MONOMER or MetaCyc_GBYD_910_MONOMER

461. MNXR20229_i, EC 2.8.3.10
   citrate + a [citrate-lyase] (acetyl form) <=> a [citrate-lyase] (citryl form) + acetate  (intracellular)
   Genes: MetaCyc_GBYD_3818_MONOMER or MetaCyc_GBYD_3819_MONOMER or MetaCyc_GBYD_3820_MONOMER or MetaCyc_GBYD_910_MONOMER

462. MNXR20228_i, EC 4.1.3.34
   oxaloacetate + a [citrate-lyase] (acetyl form) <=> a [citrate-lyase] (citryl form)  (intracellular)
   Genes: MetaCyc_GBYD_3818_MONOMER or MetaCyc_GBYD_3819_MONOMER or MetaCyc_GBYD_3820_MONOMER or MetaCyc_GBYD_910_MONOMER

463. MNXR20227_i, EC 3.1.2.16
   6 H2O + a [citrate-lyase] (acetyl form) <=> 6 acetate + a [citrate-lyase] (thiol form)  (intracellular)

464. MNXR19391_i, EC 2.3.1.49
   S-acetylphosphopantotheine(2-) + a [citrate-lyase] (thiol form) <=> D-pantetheine 4'-phosphate + a [citrate-lyase] (acetyl form)  (intracellular)

465. MNXR20224_i, EC 6.2.1.22
   acetate + ATP + a [citrate-lyase] (thiol form) <=> diphosphate(3-) + AMP + a [citrate-lyase] (acetyl form)  (intracellular)
   Genes: MetaCyc_GBYD_3821_MONOMER

466. MNXR61848_i, EC 6.2.1.16
   diphosphate(3-) + AMP + acetoacetyl-CoA <=> CoA + acetoacetate + ATP  (intracellular)
   Genes: MetaCyc_GBYD_1594_MONOMER

467. MNXR64155_i, EC 2.8.3.5
   acetoacetate + succinyl-CoA <=> succinate(2-) + acetoacetyl-CoA  (intracellular)
   Genes: MetaCyc_GBYD_5296_MONOMER

468. MNXR61851_i, EC 2.3.1.9
   CoA + acetoacetyl-CoA <=> 2 acetyl-CoA(4-)  (intracellular)
   Genes: MetaCyc_GBYD_4312_MONOMER or MetaCyc_GBYD_4064_MONOMER or MetaCyc_GBYD_5082_MONOMER or MetaCyc_GBYD_4311_MONOMER or MetaCyc_GBYD_3175_MONOMER or MetaCyc_GBYD_4062_MONOMER or MetaCyc_GBYD_2352_MONOMER

469. MNXR62028_i, EC 2.3.1.9
   CoA + 2-methylacetoacetyl-CoA(4-) <=> acetyl-CoA(4-) + propanoyl-CoA  (intracellular)
   Genes: MetaCyc_GBYD_5082_MONOMER or MetaCyc_GBYD_4311_MONOMER or MetaCyc_GBYD_3175_MONOMER or MetaCyc_GBYD_4062_MONOMER or MetaCyc_GBYD_2352_MONOMER

470. MNXR62625_i, EC 2.3.1.9
   CoA + β-ketovaleryl-CoA <=> acetyl-CoA(4-) + propanoyl-CoA  (intracellular)
   Genes: MetaCyc_GBYD_5082_MONOMER or MetaCyc_GBYD_4311_MONOMER or MetaCyc_GBYD_3175_MONOMER or MetaCyc_GBYD_4062_MONOMER or MetaCyc_GBYD_2352_MONOMER

471. MNXR62077_i, EC 6.2.1.17
   diphosphate(3-) + AMP + propanoyl-CoA <=> CoA + ATP + propionate  (intracellular)
   Genes: MetaCyc_GBYD_2480_MONOMER

472. MNXR63213_i, EC 2.3.1.174
   CoA + 3-oxoadipyl-CoA(5-) <=> acetyl-CoA(4-) + succinyl-CoA  (intracellular)
   Genes: MetaCyc_GBYD_4324_MONOMER or MetaCyc_GBYD_5333_MONOMER

473. MNXR61631_i, EC 2.8.3.6
   3-oxoadipate + succinyl-CoA <=> 3-oxoadipyl-CoA(5-) + succinate(2-)  (intracellular)
   Genes: MetaCyc_GBYD_5334_MONOMER

474. R02508, EC 2.5.1.48
   H(+) + succinate(2-) + cystathionine <=> L-cysteine zwitterion + O-succinyl-L-homoserinate(1-)  (intracellular)
   Genes: AZL_c02520

475. MNXR21031_i
   (5-hydroxyindol-3-yl)acetaldehyde + L-cysteine zwitterion <=> 5-hydroxyindole thiazolidine carboxylate + H2O  (intracellular)

476. MNXR61980_i, EC 2.3.1.46
   CoA + O-succinyl-L-homoserinate(1-) <=> L-homoserine zwitterion + succinyl-CoA  (intracellular)
   Genes: MetaCyc_GBYD_3559_MONOMER

477. MNXR62144_i, EC 2.8.3.6
   succinate(2-) + 4-methyl-3-oxoadipyl-CoA <=> 4-methyl-3-oxoadipate + succinyl-CoA  (intracellular)
   Genes: MetaCyc_GBYD_5334_MONOMER

478. MNXR62033_i, EC 5.4.99.2
   (R)-methylmalonyl-CoA <=> succinyl-CoA  (intracellular)
   Genes: MetaCyc_GBYD_5225_MONOMER

479. MNXR61630_i, EC 2.8.3.5
   3-oxo monocarboxylic acid + succinyl-CoA <=> 3-oxo-fatty acyl-CoA(4-) + succinate(2-)  (intracellular)
   Genes: MetaCyc_GBYD_5296_MONOMER

480. MNXR61995_i, EC 2.3.1.16
   CoA + 3-oxo-fatty acyl-CoA(4-) <=> acetyl-CoA(4-) + a 2,3,4-saturated fatty acyl CoA  (intracellular)
   Genes: MetaCyc_GBYD_5333_MONOMER or MetaCyc_GBYD_4790_MONOMER or MetaCyc_GBYD_4324_MONOMER or MetaCyc_GBYD_4086_MONOMER

481. MNXR55229_i
   3 H(+) + acetyl-CoA(4-) + 3-hydroxyadipyl-CoA <=> CoA + 2-[(1R,6S)-1,6-dihydroxycyclohexa-2,4-dien-1-yl]acetyl-coA + 2 H2O  (intracellular)
   Genes: MetaCyc_GBYD_4330_MONOMER or MetaCyc_GBYD_4055_MONOMER or MetaCyc_GBYD_4099_MONOMER

482. MNXR63950_i, EC 2.3.1.16, 2.3.1.n11
   CoA + 3-oxo-5,6-dehydrosuberyl-CoA <=> acetyl-CoA(4-) + 2,3-dehydroadipyl-CoA  (intracellular)
   Genes: MetaCyc_GBYD_5333_MONOMER

483. MNXR63951_i, EC 4.2.1.17
   H2O + 2,3-dehydroadipyl-CoA <=> 3-hydroxyadipyl-CoA  (intracellular)
   Genes: MetaCyc_GBYD_4271_MONOMER or MetaCyc_GBYD_4330_MONOMER or MetaCyc_GBYD_4512_MONOMER or MetaCyc_GBYD_3519_MONOMER or MetaCyc_GBYD_4055_MONOMER or MetaCyc_GBYD_4099_MONOMER or MetaCyc_GBYD_5438_MONOMER or MetaCyc_GBYD_4269_MONOMER or MetaCyc_GBYD_4270_MONOMER or MetaCyc_GBYD_4321_MONOMER or MetaCyc_GBYD_4322_MONOMER or MetaCyc_GBYD_4329_MONOMER or MetaCyc_GBYD_4331_MONOMER or MetaCyc_GBYD_4476_MONOMER or MetaCyc_GBYD_3178_MONOMER or MetaCyc_GBYD_4073_MONOMER or MetaCyc_GBYD_4092_MONOMER or MetaCyc_GBYD_238_MONOMER or MetaCyc_GBYD_1880_MONOMER or MetaCyc_GBYD_2718_MONOMER

484. MNXR1597_i, EC 2.3.1.57, 2.6.1.29
   H(+) + CoA + N(1)-acetylsperminium(3+) <=> acetyl-CoA(4-) + spermine(4+)  (intracellular)
   Genes: MetaCyc_GBYD_1779_MONOMER

485. MNXR20296_i, EC 2.3.1.57
   H(+) + CoA + Aliphatic-N-Acetyl-Diamines <=> an aliphatic α,ω-diamine + acetyl-CoA(4-)  (intracellular)
   Genes: MetaCyc_GBYD_1779_MONOMER

486. MNXR4886_i, EC 2.3.1.57
   H(+) + CoA + N(1)-acetylspermidine <=> spermidine(3+) + acetyl-CoA(4-)  (intracellular)

487. MNXR19372_i, EC 2.3.1.128
   CoA + a ribosomal protein-N-acetyl-L-alanine <=> acetyl-CoA(4-) + a ribosomal protein-L-alanine  (intracellular)
   Genes: MetaCyc_GBYD_5222_MONOMER or MetaCyc_GBYD_47_MONOMER or MetaCyc_GBYD_972_MONOMER

488. MNXR21332_i, EC 2.3.1.16
   CoA + 4-hydroxybenzoyl-acetyl-CoA <=> acetyl-CoA(4-) + 4-hydroxybenzoyl-CoA(4-)  (intracellular)
   Genes: MetaCyc_GBYD_4312_MONOMER or MetaCyc_GBYD_4064_MONOMER or MetaCyc_GBYD_5333_MONOMER or MetaCyc_GBYD_4790_MONOMER or MetaCyc_GBYD_4324_MONOMER or MetaCyc_GBYD_4086_MONOMER

489. MNXR63622_i
   acetate + succinyl-CoA <=> acetyl-CoA(4-) + succinate(2-)  (intracellular)
   Genes: MetaCyc_GBYD_5565_MONOMER

490. MNXR58194_i, EC 2.8.3.12
   3 H(+) + acetate + 2-Hydroxyglutaryl-CoA <=> 4 H(+) + acetyl-CoA(4-) + (R)-2-hydroxyglutarate  (intracellular)
   Genes: MetaCyc_GBYD_5335_MONOMER

491. (E)-Glutaconate CoA-transferase, EC 2.8.3.12
   acetate + trans-glutaconyl-CoA <=> acetyl-CoA(4-) + (E)-glutaconate(2-)  (intracellular)
   Genes: MetaCyc_GBYD_5335_MONOMER

492. MNXR62018_i, EC 4.1.1.9
   H(+) + malonyl-CoA <=> CO(2) + acetyl-CoA(4-)  (intracellular)
   Genes: MetaCyc_GBYD_1948_MONOMER

493. MNXR19386_i, EC 2.3.1.180
   CoA + CO(2) + an acetoacetyl-[acp] <=> acetyl-CoA(4-) + a malonyl-[acp]  (intracellular)
   Genes: MetaCyc_GBYD_6268_MONOMER or MetaCyc_GBYD_3145_MONOMER or MetaCyc_GBYD_3614_MONOMER or MetaCyc_GBYD_1041_MONOMER

494. MNXR64016_i, EC 2.3.1.179
   a cis,cis-delta13,31-C50:2-[acp] + a malonyl-[acp] <=> a cis,cis-delta15,33-3-oxo-C52:2-[acp] + CO(2) + holo-[acyl-carrier protein]  (intracellular)
   Genes: MetaCyc_GBYD_1698_MONOMER

495. MNXR64017_i, EC 1.1.1.100
   H(+) + a cis,cis-delta15,33-3-oxo-C52:2-[acp] + NADPH <=> a cis,cis-delta15,33-3-hydroxy C52:2-[acp] + NADP(+)  (intracellular)
   Genes: MetaCyc_GBYD_5376_MONOMER or MetaCyc_GBYD_5626_MONOMER or MetaCyc_GBYD_4250_MONOMER or MetaCyc_GBYD_1576_MONOMER or MetaCyc_GBYD_5522_MONOMER or MetaCyc_GBYD_5247_MONOMER or MetaCyc_GBYD_4263_MONOMER or MetaCyc_GBYD_4316_MONOMER or MetaCyc_GBYD_4340_MONOMER or MetaCyc_GBYD_3427_MONOMER or MetaCyc_GBYD_3615_MONOMER or MetaCyc_GBYD_3730_MONOMER or MetaCyc_GBYD_3854_MONOMER or MetaCyc_GBYD_1336_MONOMER or MetaCyc_GBYD_1700_MONOMER

496. MNXR7094_i, EC 1.1.1.206
   H(+) + tropiniumone + NADPH <=> NADP(+) + tropinium  (intracellular)
   Genes: MetaCyc_GBYD_4249_MONOMER

497. MNXR64073_i, EC 1.1.1.100
   H(+) + a cis,cis-delta9,27-3-oxo-C46:2-[acp] + NADPH <=> a cis,cis-delta9,27-3-hydroxyC46:2-[acp] + NADP(+)  (intracellular)
   Genes: MetaCyc_GBYD_5376_MONOMER or MetaCyc_GBYD_5626_MONOMER or MetaCyc_GBYD_4250_MONOMER or MetaCyc_GBYD_1576_MONOMER or MetaCyc_GBYD_5522_MONOMER or MetaCyc_GBYD_5247_MONOMER or MetaCyc_GBYD_4263_MONOMER or MetaCyc_GBYD_4316_MONOMER or MetaCyc_GBYD_4340_MONOMER or MetaCyc_GBYD_3427_MONOMER or MetaCyc_GBYD_3615_MONOMER or MetaCyc_GBYD_3730_MONOMER or MetaCyc_GBYD_3854_MONOMER or MetaCyc_GBYD_1336_MONOMER or MetaCyc_GBYD_1700_MONOMER

498. MNXR64052_i, EC 1.1.1.100
   H(+) + a cis-delta7-3-oxo-C26:1-[acp] + NADPH <=> a cis-delta7-3-hydroxyC26:1-[acp] + NADP(+)  (intracellular)
   Genes: MetaCyc_GBYD_5376_MONOMER or MetaCyc_GBYD_5626_MONOMER or MetaCyc_GBYD_4250_MONOMER or MetaCyc_GBYD_1576_MONOMER

499. MNXR64011_i, EC 1.1.1.100
   H(+) + a cis,cis-delta13,31-3-oxo-C50:2-[acp] + NADPH <=> a cis,cis-delta13,31-3-hydroxy C50:2-[acp] + NADP(+)  (intracellular)
   Genes: MetaCyc_GBYD_5376_MONOMER or MetaCyc_GBYD_5626_MONOMER or MetaCyc_GBYD_4250_MONOMER or MetaCyc_GBYD_1576_MONOMER or MetaCyc_GBYD_5522_MONOMER or MetaCyc_GBYD_5247_MONOMER or MetaCyc_GBYD_4263_MONOMER or MetaCyc_GBYD_4316_MONOMER or MetaCyc_GBYD_4340_MONOMER or MetaCyc_GBYD_3427_MONOMER or MetaCyc_GBYD_3615_MONOMER or MetaCyc_GBYD_3730_MONOMER or MetaCyc_GBYD_3854_MONOMER or MetaCyc_GBYD_1336_MONOMER or MetaCyc_GBYD_1700_MONOMER

500. MNXR24442_i, EC 1.1.1.100
   NADPH + a 3-oxo-behenoyl-[acp] <=> NADP(+) + a (R)-3-hydroxybehenoyl-[acp]  (intracellular)
   Genes: MetaCyc_GBYD_5376_MONOMER or MetaCyc_GBYD_5626_MONOMER or MetaCyc_GBYD_4250_MONOMER or MetaCyc_GBYD_1576_MONOMER or MetaCyc_GBYD_5522_MONOMER or MetaCyc_GBYD_5247_MONOMER or MetaCyc_GBYD_4263_MONOMER or MetaCyc_GBYD_4316_MONOMER or MetaCyc_GBYD_4340_MONOMER or MetaCyc_GBYD_3427_MONOMER or MetaCyc_GBYD_3615_MONOMER or MetaCyc_GBYD_3730_MONOMER or MetaCyc_GBYD_3854_MONOMER or MetaCyc_GBYD_1336_MONOMER or MetaCyc_GBYD_1700_MONOMER

501. MNXR24505_i, EC 4.2.1.-
   H2O + a trans-docos-2-enoyl-[acp] <=> a (R)-3-hydroxybehenoyl-[acp]  (intracellular)

502. MNXR64037_i, EC 1.1.1.100
   H(+) + a cis,cis-delta9,21-3-oxo-C40:2-[acp] + NADPH <=> a cis,cis-delta9,21-3-hydroxyC40:2-[acp] + NADP(+)  (intracellular)
   Genes: MetaCyc_GBYD_5376_MONOMER or MetaCyc_GBYD_5626_MONOMER or MetaCyc_GBYD_4250_MONOMER or MetaCyc_GBYD_1576_MONOMER or MetaCyc_GBYD_5522_MONOMER or MetaCyc_GBYD_5247_MONOMER or MetaCyc_GBYD_4263_MONOMER or MetaCyc_GBYD_4316_MONOMER or MetaCyc_GBYD_4340_MONOMER or MetaCyc_GBYD_3427_MONOMER or MetaCyc_GBYD_3615_MONOMER or MetaCyc_GBYD_3730_MONOMER or MetaCyc_GBYD_3854_MONOMER or MetaCyc_GBYD_1336_MONOMER or MetaCyc_GBYD_1700_MONOMER

503. MNXR64025_i, EC 1.1.1.100
   H(+) + a cis,cis-delta17,35-3-oxo-C54:2-[acp] + NADPH <=> a cis,cis-delta17,35-3-hydroxyC54:2-[acp] + NADP(+)  (intracellular)
   Genes: MetaCyc_GBYD_5376_MONOMER or MetaCyc_GBYD_5626_MONOMER or MetaCyc_GBYD_4250_MONOMER or MetaCyc_GBYD_1576_MONOMER or MetaCyc_GBYD_5522_MONOMER or MetaCyc_GBYD_5247_MONOMER or MetaCyc_GBYD_4263_MONOMER or MetaCyc_GBYD_4316_MONOMER or MetaCyc_GBYD_4340_MONOMER or MetaCyc_GBYD_3427_MONOMER or MetaCyc_GBYD_3615_MONOMER or MetaCyc_GBYD_3730_MONOMER or MetaCyc_GBYD_3854_MONOMER or MetaCyc_GBYD_1336_MONOMER or MetaCyc_GBYD_1700_MONOMER

504. MNXR64058_i, EC 1.1.1.100
   H(+) + a cis,cis-delta5,17-3-oxo-C36:2-[acp] + NADPH <=> a cis,cis-delta5,17-3-hydroxyC36:2[acp] + NADP(+)  (intracellular)
   Genes: MetaCyc_GBYD_5376_MONOMER or MetaCyc_GBYD_5626_MONOMER or MetaCyc_GBYD_4250_MONOMER or MetaCyc_GBYD_1576_MONOMER or MetaCyc_GBYD_5522_MONOMER or MetaCyc_GBYD_5247_MONOMER or MetaCyc_GBYD_4263_MONOMER or MetaCyc_GBYD_4316_MONOMER or MetaCyc_GBYD_4340_MONOMER or MetaCyc_GBYD_3427_MONOMER or MetaCyc_GBYD_3615_MONOMER or MetaCyc_GBYD_3730_MONOMER or MetaCyc_GBYD_3854_MONOMER or MetaCyc_GBYD_1336_MONOMER or MetaCyc_GBYD_1700_MONOMER

505. MNXR64075_i, EC 1.1.1.100
   H(+) + a cis,cis-delta11,23-3-oxo-C42:2-[acp] + NADPH <=> a cis,cis-delta11,23-3-hydroxyC42:2-[acp] + NADP(+)  (intracellular)
   Genes: MetaCyc_GBYD_5376_MONOMER or MetaCyc_GBYD_5626_MONOMER or MetaCyc_GBYD_4250_MONOMER or MetaCyc_GBYD_1576_MONOMER or MetaCyc_GBYD_5522_MONOMER or MetaCyc_GBYD_5247_MONOMER or MetaCyc_GBYD_4263_MONOMER or MetaCyc_GBYD_4316_MONOMER or MetaCyc_GBYD_4340_MONOMER or MetaCyc_GBYD_3427_MONOMER or MetaCyc_GBYD_3615_MONOMER or MetaCyc_GBYD_3730_MONOMER or MetaCyc_GBYD_3854_MONOMER or MetaCyc_GBYD_1336_MONOMER or MetaCyc_GBYD_1700_MONOMER

506. MNXR62733_i, EC 1.1.1.100
   H(+) + NADPH + 3-oxo-eicosatrienoyl-CoA <=> NADP(+) + 3-hydroxy-eicosatrienoyl-CoA  (intracellular)
   Genes: MetaCyc_GBYD_5376_MONOMER or MetaCyc_GBYD_5626_MONOMER or MetaCyc_GBYD_4250_MONOMER or MetaCyc_GBYD_1576_MONOMER or MetaCyc_GBYD_5522_MONOMER or MetaCyc_GBYD_5247_MONOMER or MetaCyc_GBYD_4263_MONOMER or MetaCyc_GBYD_4316_MONOMER or MetaCyc_GBYD_4340_MONOMER or MetaCyc_GBYD_3427_MONOMER or MetaCyc_GBYD_3615_MONOMER or MetaCyc_GBYD_3730_MONOMER or MetaCyc_GBYD_3854_MONOMER or MetaCyc_GBYD_1336_MONOMER or MetaCyc_GBYD_1700_MONOMER

507. MNXR64086_i, EC 1.1.1.100
   H(+) + a cis-delta17-3-oxo-C36:1-[acp] + NADPH <=> a cis-delta17-3-hydroxyC36:1-[acp] + NADP(+)  (intracellular)
   Genes: MetaCyc_GBYD_5376_MONOMER or MetaCyc_GBYD_5626_MONOMER or MetaCyc_GBYD_4250_MONOMER or MetaCyc_GBYD_1576_MONOMER

508. MNXR20969_i, EC 1.1.1.100
   H(+) + a 3-oxo-cis-Δ9-hexadecenoyl-[acp] + NADPH <=> a 3R-hydroxy cis Δ9-hexadecenoyl-[acp] + NADP(+)  (intracellular)
   Genes: MetaCyc_GBYD_5376_MONOMER or MetaCyc_GBYD_5626_MONOMER or MetaCyc_GBYD_4250_MONOMER or MetaCyc_GBYD_1576_MONOMER

509. MNXR20970_i, EC 4.2.1.59
   a 3R-hydroxy cis Δ9-hexadecenoyl-[acp] <=> a trans-Δ3-cis-Δ9-hexadecenoyl-[acp] + H2O  (intracellular)

510. MNXR64056_i, EC 1.1.1.100
   H(+) + a cis,cis-delta7,25-3-oxo-C44:2-[acp] + NADPH <=> a cis,cis-delta7,25-3-hydroxyC44:2-[acp] + NADP(+)  (intracellular)
   Genes: MetaCyc_GBYD_5376_MONOMER or MetaCyc_GBYD_5626_MONOMER or MetaCyc_GBYD_4250_MONOMER or MetaCyc_GBYD_1576_MONOMER or MetaCyc_GBYD_5522_MONOMER or MetaCyc_GBYD_5247_MONOMER or MetaCyc_GBYD_4263_MONOMER or MetaCyc_GBYD_4316_MONOMER or MetaCyc_GBYD_4340_MONOMER or MetaCyc_GBYD_3427_MONOMER or MetaCyc_GBYD_3615_MONOMER or MetaCyc_GBYD_3730_MONOMER or MetaCyc_GBYD_3854_MONOMER or MetaCyc_GBYD_1336_MONOMER or MetaCyc_GBYD_1700_MONOMER

511. MNXR64080_i, EC 1.1.1.100
   H(+) + a cis-delta5-3-oxo-C24:1-[acp] + NADPH <=> a cis-delta5-3-hydroxyC24:1-[acp] + NADP(+)  (intracellular)
   Genes: MetaCyc_GBYD_5376_MONOMER or MetaCyc_GBYD_5626_MONOMER or MetaCyc_GBYD_4250_MONOMER or MetaCyc_GBYD_1576_MONOMER

512. MNXR64024_i, EC 1.1.1.100
   H(+) + a cis,cis-delta5,23-3-oxo-C42:2-[acp] + NADPH <=> a cis,cis-delta5,23-3-hydroxyC42:2-[acp] + NADP(+)  (intracellular)
   Genes: MetaCyc_GBYD_5376_MONOMER or MetaCyc_GBYD_5626_MONOMER or MetaCyc_GBYD_4250_MONOMER or MetaCyc_GBYD_1576_MONOMER or MetaCyc_GBYD_5522_MONOMER or MetaCyc_GBYD_5247_MONOMER or MetaCyc_GBYD_4263_MONOMER or MetaCyc_GBYD_4316_MONOMER or MetaCyc_GBYD_4340_MONOMER or MetaCyc_GBYD_3427_MONOMER or MetaCyc_GBYD_3615_MONOMER or MetaCyc_GBYD_3730_MONOMER or MetaCyc_GBYD_3854_MONOMER or MetaCyc_GBYD_1336_MONOMER or MetaCyc_GBYD_1700_MONOMER

513. MNXR64091_i, EC 1.1.1.100
   H(+) + a cis,cis-delta19,31-3-oxo-C50:2-[acp] + NADPH <=> a cis,cis-delta19,31-3-hydroxyC50:2-[acp] + NADP(+)  (intracellular)
   Genes: MetaCyc_GBYD_5376_MONOMER or MetaCyc_GBYD_5626_MONOMER or MetaCyc_GBYD_4250_MONOMER or MetaCyc_GBYD_1576_MONOMER or MetaCyc_GBYD_5522_MONOMER or MetaCyc_GBYD_5247_MONOMER or MetaCyc_GBYD_4263_MONOMER or MetaCyc_GBYD_4316_MONOMER or MetaCyc_GBYD_4340_MONOMER or MetaCyc_GBYD_3427_MONOMER or MetaCyc_GBYD_3615_MONOMER or MetaCyc_GBYD_3730_MONOMER or MetaCyc_GBYD_3854_MONOMER or MetaCyc_GBYD_1336_MONOMER or MetaCyc_GBYD_1700_MONOMER

514. MNXR20300_i, EC 1.3.1.34
   H(+) + trans-Δ2, cis-Δ4-decadienoyl-CoA + NADPH <=> NADP(+) + trans-dec-2-enoyl-CoA  (intracellular)
   Genes: MetaCyc_GBYD_5402_MONOMER

515. MNXR21510_i, EC 1.1.1.100
   H(+) + a 3-oxo-pimelyl-[acp] methyl ester + NADPH <=> a 3R-hydroxypimelyl-[acp] methyl ester + NADP(+)  (intracellular)
   Genes: MetaCyc_GBYD_5376_MONOMER or MetaCyc_GBYD_5626_MONOMER or MetaCyc_GBYD_4250_MONOMER or MetaCyc_GBYD_1576_MONOMER